EMBL GEMs Weissella ceti WS105: Pentose phosphate pathway
Organism: Weissella ceti WS105
8 reactions and 6 genes.
The model file names no subsystems; reactions are grouped by the subsystem or pathway that their identifiers have in BiGG, VMH, KEGG or MetaCyc, so a group may be only a fragment of its pathway.

- D-Glucose 6-phosphate + NADP+ <-> 6-phospho-D-glucono-1,5-lactone + H+ + NADPH in the cytosol. Glucose 6-phosphate dehydrogenase (EC 1.1.1.49), encoded by WP_009495705.1.
- 6-phospho-D-glucono-1,5-lactone + H2O -> 6-Phospho-D-gluconate + H+ in the cytosol. 6-phosphogluconolactonase (EC 3.1.1.31), encoded by WP_009764962.1.
- 6-Phospho-D-gluconate + NADP+ -> CO2 + NADPH + D-Ribulose 5-phosphate in the cytosol. Phosphogluconate dehydrogenase (EC 1.1.1.44), encoded by WP_009495731.1.
- D-Ribulose 5-phosphate <-> D-Xylulose 5-phosphate in the cytosol. Ribulose 5-phosphate 3-epimerase (EC 5.1.3.1), encoded by WP_009495876.1.
- Alpha-D-Ribose 5-phosphate + D-Xylulose 5-phosphate <-> Glyceraldehyde 3-phosphate + Sedoheptulose 7-phosphate in the cytosol. Transketolase (EC 2.2.1.1), no gene assigned.
- Glyceraldehyde 3-phosphate + Sedoheptulose 7-phosphate <-> D-Erythrose 4-phosphate + D-Fructose 6-phosphate in the cytosol. Transaldolase (EC 2.2.1.2), no gene assigned.
- Alpha-D-Ribose 5-phosphate <-> D-Ribulose 5-phosphate in the cytosol. Ribose-5-phosphate isomerase (EC 5.3.1.6), encoded by WP_009765094.1.
- D-Glucose 6-phosphate <-> Beta D glucose 6 phosphate in the cytosol. Glucose 6 phosphate isomerase (EC 5.3.1.9), encoded by WP_009495495.1.

Genes: WP_009495705.1, WP_009495495.1, WP_009495731.1, WP_009764962.1, WP_009495876.1, WP_009765094.1